# Protein biosynthesis > ribosome biogenesis > large ribosomal subunit (LSU) > LSU proteome > component RPL27

Organism: Prasinoderma coloniale
Source: MapMan bin assignment (PLAZA 5.0)

Genes assigned to this bin (1):
- PRCOL_00002412

Identifier: 17.1.2.1.27
Parent bin: Protein biosynthesis > ribosome biogenesis > large ribosomal subunit (LSU) > LSU proteome
